One subsystem of Path2Models BMID000000142292, a genome-scale metabolic model of beta proteobacterium CB: 3 reactions and 4 genes.
The model assigns no subsystems; reactions are grouped by the KEGG pathway of their KEGG reaction, so a group may be only a fragment of its pathway. Arrows are two-way because the pipeline did not curate directions.

- (R)-3-hydroxybutanoate + NAD(+) <=> H(+) + NADH(2-) + acetoacetate in the intracellular. (R)-3-Hydroxybutanoate:NAD+ oxidoreductase (EC 1.1.1.30), encoded by D521_1165.
- acetoacetate + succinyl-CoA(5-) <=> acetoacetyl-CoA(4-) + succinate(2-) in the intracellular. succinyl-CoA:acetoacetate CoA-transferase (EC 2.8.3.5), encoded by D521_0831 or D521_0832.
- CoA + acetoacetyl-CoA(4-) <=> 2 acetyl-CoA(4-) in the intracellular. Acetyl-CoA:acetyl-CoA C-acetyltransferase (EC 2.3.1.16, 2.3.1.9), encoded by D521_0923.

Subsystem: Synthesis and degradation of ketone bodies